Gluconeogenesis in [Clostridium] scindens ATCC 35704

Class: Carbohydrate biosynthesis. Proteins placed by automatic annotation (unreviewed entries).

Member: fructose-bisphosphatase (EC 3.1.3.11). Genes: fbp (HDCHBGLK_00035, B0NJK0)
  beta-D-fructose 1,6-bisphosphate + H2O = beta-D-fructose 6-phosphate + phosphate [RHEA:11064]
Member: glucose-6-phosphate isomerase (EC 5.3.1.9). Genes: pgi (HDCHBGLK_01011, A0A494WNE0)
  alpha-D-glucose 6-phosphate = beta-D-fructose 6-phosphate [RHEA:11816]
Member: triose-phosphate isomerase (EC 5.3.1.1). Genes: pgk (HDCHBGLK_01733, B0NJS9), tpiA (HDCHBGLK_03159, A0A494WRL4)
  D-glyceraldehyde 3-phosphate = dihydroxyacetone phosphate [RHEA:18585]
Member: phosphoenolpyruvate carboxykinase (ATP) (EC 4.1.1.49). Genes: HDCHBGLK_00147 (B0NJ79)
  oxaloacetate + ATP = phosphoenolpyruvate + ADP + CO2 [RHEA:18617]
Member: L-serine ammonia-lyase (EC 4.3.1.17). Genes: sdhB (HDCHBGLK_00626, B0NFS8)
  L-serine = pyruvate + NH4(+) [RHEA:19169]
